Fatty acid biosynthesis in Helicobacter hepaticus ATCC 51449

Class: Lipid metabolism. Proteins placed by automatic annotation (unreviewed entries).

Member: enoyl-[acyl-carrier-protein] reductase (NADH) (EC 1.3.1.9). Genes: HH_1313 (Q7VGK8)
  a 2,3-saturated acyl-[ACP] + NAD(+) = a (2E)-enoyl-[ACP] + NADH + H(+) [RHEA:10240]
Member: 3-oxoacyl-[acyl-carrier-protein] reductase (EC 1.1.1.100). Genes: fabG (HH_0732, Q7VI76)
  a (3R)-hydroxyacyl-[ACP] + NADP(+) = a 3-oxoacyl-[ACP] + NADPH + H(+) [RHEA:17397]
Member: beta-ketoacyl-[acyl-carrier-protein] synthase I (EC 2.3.1.41); beta-ketoacyl-[acyl-carrier-protein] synthase II (EC 2.3.1.179). Genes: fabF (HH_0727, Q7VI81)
  a fatty acyl-[ACP] + malonyl-[ACP] + H(+) = a 3-oxoacyl-[ACP] + holo-[ACP] + CO2 [RHEA:22836]
  (9Z)-hexadecenoyl-[ACP] + malonyl-[ACP] + H(+) = 3-oxo-(11Z)-octadecenoyl-[ACP] + holo-[ACP] + CO2 [RHEA:55040]
Other members. Genes: accB (HH_0194, Q7VJP9)
